Organism: Tissierella praeacuta DSM 18095. Proteins placed by automatic annotation (unreviewed entries).

Member: beta-ketoacyl-[acyl-carrier-protein] synthase III (EC 2.3.1.180); branched-chain beta-ketoacyl-[acyl-carrier-protein] synthase (EC 2.3.1.300). Genes: fabH (SAMN02745784_01727, A0A1M4W5C2)
  malonyl-[ACP] + acetyl-CoA + H(+) = 3-oxobutanoyl-[ACP] + CO2 + CoA [RHEA:12080]
  2-methylpropanoyl-CoA + malonyl-[ACP] + H(+) = 4-methyl-3-oxopentanoyl-[ACP] + CO2 + CoA [RHEA:42268]
  3-methylbutanoyl-CoA + malonyl-[ACP] + H(+) = 5-methyl-3-oxohexanoyl-[ACP] + CO2 + CoA [RHEA:42272]
  (2S)-2-methylbutanoyl-CoA + malonyl-[ACP] + H(+) = (4S)-4-methyl-3-oxohexanoyl-[ACP] + CO2 + CoA [RHEA:42276]
Member: 3-oxoacyl-[acyl-carrier-protein] reductase (EC 1.1.1.100). Genes: SAMN02745784_01724 (A0A1M4W4P7)
  a (3R)-hydroxyacyl-[ACP] + NADP(+) = a 3-oxoacyl-[ACP] + NADPH + H(+) [RHEA:17397]
Member: beta-ketoacyl-[acyl-carrier-protein] synthase I (EC 2.3.1.41); beta-ketoacyl-[acyl-carrier-protein] synthase II (EC 2.3.1.179). Genes: SAMN02745784_01722 (A0A1M4W513)
  a fatty acyl-[ACP] + malonyl-[ACP] + H(+) = a 3-oxoacyl-[ACP] + holo-[ACP] + CO2 [RHEA:22836]
  (9Z)-hexadecenoyl-[ACP] + malonyl-[ACP] + H(+) = 3-oxo-(11Z)-octadecenoyl-[ACP] + holo-[ACP] + CO2 [RHEA:55040]
Other members. Genes: acpP (SAMN02745784_00420, A0A1M4SP22), acpP (SAMN02745784_01723, A0A1M4W4Z0)

Pathway: fatty acid biosynthesis (lipid metabolism) in Tissierella praeacuta DSM 18095.
